# Carbohydrate metabolism > starch metabolism > degradation > hydrolysis and phosphorolysis > plastidial alpha-glucan phosphorylase

Organism: Calamus simplicifolius
Source: MapMan bin assignment (PLAZA 5.0)

Genes assigned to this bin (1):
- CALSI_Maker00048901

Identifier: 3.2.3.3.4
Parent bin: Carbohydrate metabolism > starch metabolism > degradation > hydrolysis and phosphorolysis
